# Cytoskeleton organisation > microtubular network > alpha-beta-Tubulin heterodimer > component beta-Tubulin

Organism: Populus trichocarpa
Source: MapMan bin assignment (PLAZA 5.0)

Genes assigned to this bin (19):
LOC18095120 LOC18103507 LOC7454884 LOC7462497 LOC7464075 LOC7465852 LOC7465861 LOC7468015 LOC7471684 LOC7472769 LOC7477677 LOC7478050 LOC7479116 LOC7479658 LOC7480106 LOC7481503 LOC7486729 LOC7487287 LOC7487442

Identifier: 20.1.1.2
Parent bin: Cytoskeleton organisation > microtubular network > alpha-beta-Tubulin heterodimer
